Organism: Saccharum spontaneum
Source: MapMan bin assignment (PLAZA 5.0)

Genes assigned to this bin (12):
Sspon.02G0015420-1A Sspon.02G0015420-1P Sspon.02G0015420-2B Sspon.02G0015420-3C Sspon.02G0015420-4D Sspon.02G0026010-2C Sspon.02G0026010-3D Sspon.06G0006370-1A Sspon.06G0006370-2B Sspon.06G0006370-3C Sspon.06G0006370-4D Sspon.06G0029360-1C

MapMan bin: Coenzyme metabolism > chlorophyll metabolism > chlorophyll biosynthesis > protochlorophyllide oxidoreductase (POR) activities > light-dependent POR chaperone (CPP1)
Identifier: 7.13.1.4.2
Parent bin: Coenzyme metabolism > chlorophyll metabolism > chlorophyll biosynthesis > protochlorophyllide oxidoreductase (POR) activities
